Carbohydrate-active enzymes of one genome, by CAZy family (locus or protein name [GenBank protein]).
Glycoside Hydrolases (GH) in 17 proteins; GlycosylTransferases (GT) in 30 proteins; Carbohydrate Esterases (CE) in 1 proteins; Carbohydrate-Binding Modules (CBM) in 5 proteins

GH2 (1): FAM23877_10175 [WGU90020.1]
GH3 (2): FAM23877_09965 [WGU89982.1]; FAM23877_10400 [WGU90060.1]
GH13 (4): FAM23877_06030 [WGU91436.1]; FAM23877_00265 [WGU91474.1]; FAM23877_00420 [WGU90467.1]; FAM23877_06035 (TreS) [WGU91570.1]
GH73 (1): FAM23877_12000 [WGU90344.1]
GH77 (2): FAM23877_11025 (MalQ) [WGU90169.1]; FAM23877_07680 (MalQ) [WGU89573.1]
GH95 (1): FAM23877_02540 (fragment) [WGU90832.1]
GH184 (1): FAM23877_05740 [WGU91384.1]
GHnc (1): FAM23877_08370 [WGU89697.1]
GHnc+CBM50 (1): FAM23877_00950 [WGU90560.1]
GT2 (12): FAM23877_11965 [WGU90337.1]; FAM23877_11960 [WGU90336.1]; FAM23877_06295 [WGU89329.1]; FAM23877_01495 [WGU90652.1]; FAM23877_01595 [WGU90667.1]; FAM23877_11970 [WGU90338.1]; FAM23877_05865 [WGU91405.1]; FAM23877_12035 [WGU90351.1]; FAM23877_12030 [WGU90350.1]; FAM23877_11985 [WGU90341.1]; FAM23877_12045 (fragment) [WGU90353.1]; FAM23877_07735 [WGU89584.1]
GT2+GT2 (1): FAM23877_12025 [WGU90349.1]
GT4 (7): FAM23877_03225 (GlgA) [WGU90955.1]; FAM23877_11550 [WGU90266.1]; FAM23877_08265 [WGU89682.1]; FAM23877_01485 [WGU90650.1]; FAM23877_00020 [WGU90399.1]; FAM23877_08375 [WGU89698.1]; FAM23877_05035 [WGU91260.1]
GT20 (1): FAM23877_05145 (fragment) [WGU91554.1]
GT28 (1): FAM23877_03570 (MurG) [WGU91523.1]
GT35 (1): FAM23877_06025 (GlgP) [WGU91435.1]
GT39 (1): FAM23877_02535 [WGU91506.1]
GT51 (2): FAM23877_00405 [WGU90464.1]; FAM23877_01580 [WGU90666.1]
GT119 (2): FAM23877_10200 [WGU90025.1]; FAM23877_03565 [WGU91012.1]
GTnc (2): FAM23877_00415 [WGU90466.1]; FAM23877_01530 [WGU90657.1]
CE14 (1): FAM23877_02780 (McA) [WGU90875.1]
CBM48+GH13 (3): FAM23877_11685 (GlgX) [WGU90291.1]; FAM23877_06045 (GlgB) [WGU91571.1]; FAM23877_06000 (GlgX) [WGU91431.1]
CBM50 (1): FAM23877_11330 [WGU90228.1]

Name of this entry: Propionibacterium freudenreichii FAM23877.